Gut microbiome atlas model msp_0542: D-Glutamine and D-glutamate metabolism
Organism: [Clostridiaceae] bacterium CIM:MAG 755 / [Clostridium] sp. CAG:230 (metagenomic species pangenome msp_0542)
3 reactions.
The model file names no subsystems; reactions are grouped by the subsystem or pathway that their identifiers have in BiGG, VMH, KEGG or MetaCyc, so a group may be only a fragment of its pathway.

1. L-Glutamate racemase, EC 5.1.1.3
   L-Glutamate ⇌ D-Glutamate  (cytosol)

2. UDP-N-acetylmuramoyl-L-alanine:D-glutamate ligase(ADP-forming), EC 6.3.2.9
   ATP + D-Glutamate + UDP-N-acetylmuramoyl-L-alanine → ADP + Phosphate + H+ + UDP-N-acetylmuramoyl-L-alanyl-D-glutamate  (cytosol)

3. UDP-N-acetylmuramate:L-alanine ligase (ADP-forming), EC 6.3.2.8
   ATP + L-Alanine + UDP-MurNAc → ADP + Phosphate + H+ + UDP-N-acetylmuramoyl-L-alanine  (cytosol)